Riboflavin metabolism - Mesoplasma coleopterae
KEGG pathway mcol00740
Organism: Mesoplasma coleopterae (Prokaryotes > Bacteria > Mycoplasmatota > Mesoplasma)
Genes are placed on KEGG's reference pathway by orthology. The organism may not use every step.
Only part of this genome's gene assignments is listed here.
Class: Metabolism > Metabolism of cofactors and vitamins

## Reactions
- 5-Amino-6-(5'-phospho-D-ribitylamino)uracil => 5-Amino-6-(1-D-ribitylamino)uracil. 5-Amino-6-(5'-phospho-D-ribitylamino)uracil + H2O <=> 5-Amino-6-(1-D-ribitylamino)uracil + Orthophosphate (R07280, EC 3.1.3.104). Catalysed by 5-amino-6-(5-phospho-D-ribitylamino)uracil phosphatase: yitU (MCOLE_v1c06370).
- Riboflavin => FMN. ATP + Riboflavin <=> ADP + FMN (R00549, EC 2.7.1.26). Catalysed by riboflavin kinase / FMN adenylyltransferase: ribC (MCOLE_v1c03010), ribC_ribF (MCOLE_v1c03480).
- FMN => FAD. ATP + FMN <=> Diphosphate + FAD (R00161, EC 2.7.7.2). Catalysed by riboflavin kinase / FMN adenylyltransferase: ribC, ribC_ribF.
